# Apoptosis - multiple species - Hydractinia symbiolongicarpus
KEGG pathway hsy04215
Organism: Hydractinia symbiolongicarpus (Eukaryotes > Animals > other Eumetazoa > Cnidarians)
Projected from a reference pathway through KEGG orthologs, so not all of it need apply to this organism.
Class: Cellular Processes > Cell growth and death

[Interactions and regulation (reference wiring, genes placed by orthology)]
Key: -> activation, -| inhibition, => induced expression, =| repressed expression, --- binding, -+- dissociation, ..> indirect effect, -/- lost interaction, ... state change.
130630638 [FADD] -> 130612035 [CASP8]/130662306 [CASP8]/130662450 [CASP8]
130612035 [CASP8]/130662306 [CASP8]/130662450 [CASP8] -> 130628757 [CASP7]/130636119 [CASP7]
130655562 [BCL2L1] -| 130612142 [BAX]/130636187 [BAX]/130637799 [BAX]; 130655652 [BAK]/130655654 [BAK]
130644977 [HTRA2] -| 130648747 [BIRC5]
130648747 [BIRC5] -| 130628757 [CASP7]/130636119 [CASP7]; 130625346 [CASP3]/130635864 [CASP3]/130657493 [CASP3]
130613284 [CYC] -> 130612275 [APAF1]/130662642 [APAF1]
130647925 [JNK] -> 130612275 [APAF1]/130662642 [APAF1] (indirect effect)

[Genes]
130612275: apoptotic protease-activating factor 1-like [K02084]
130662642: apoptotic protease-activating factor 1-like [K02084]
130612142: apoptosis regulator BAX-like [K02159]
130636187: apoptosis regulator Bcl-2-like [K02159]
130637799: apoptosis regulator Bcl-2-like [K02159]
130625346: caspase-3-like [K02187; EC 3.4.22.56]
130635864: caspase-3-like [K02187; EC 3.4.22.56]
130657493: caspase-3-like [K02187; EC 3.4.22.56]
130630638: FAS-associated death domain protein [K02373]
130640774: bcl-2-related ovarian killer protein-like [K02561]
130641153: bcl-2-related ovarian killer protein-like [K02561]
130628757: caspase-3-like [K04397; EC 3.4.22.60]
130636119: caspase-7-like [K04397; EC 3.4.22.60]
130612035: caspase-3-like isoform X1 [K04398; EC 3.4.22.61]
130662306: caspase-7-like isoform X1 [K04398; EC 3.4.22.61]
130662450: caspase-3-like isoform X1 [K04398; EC 3.4.22.61]
130647925: stress-activated protein kinase JNK-like [K04440; EC 2.7.11.24]
130629585: caspase 3A [K04489; EC 3.4.22.-]
130655562: bcl-2-like protein 1 [K04570]
130658015: beclin-1-like [K08334]
130644977: serine protease HTRA2, mitochondrial-like isoform X1 [K08669; EC 3.4.21.108]
130648747: baculoviral IAP repeat-containing protein 5 [K08731]
130613284: cytochrome c [K08738]
130655652: uncharacterized protein LOC130655652 isoform X1 [K14021]
130655654: bcl-2 homologous antagonist/killer-like [K14021]
